Enzyme classification > EC_2 transferases > EC_2.1 transferase transferring one-carbon group
Brassica oleracea, MapMan bin assignment (PLAZA 5.0)

Identifier: 50.2.1
Parent bin: Enzyme classification > EC_2 transferases

Genes assigned to this bin (77):
- BolC4t23508H
- BolC5t30685H
- BolC1t02355H
- BolC2t09499H
- BolC8t49694H
- BolC3t20272H
- BolC7t43221H
- BolC7t42750H
- BolC6t39230H
- BolC2t09489H
- BolC3t20802H
- BolC4t24467H
- BolC9t53536H
- BolC6t38262H
- BolC3t20804H
- BolC2t07889H
- BolC3t21085H
- BolC8t47916H
- BolC8t49693H
- BolC1t00247H
- BolC6t38308H
- BolC8t50786H
- BolC9t56261H
- BolC5t34317H
- BolC4t26778H
- BolC9t57310H
- BolC2t08337H
- BolC8t48306H
- BolC2t09358H
- BolC9t59982H
- BolC2t06580H
- BolC3t13215H
- BolC6t39078H
- BolC9t59985H
- BolC9t59981H
- BolC5t34330H
- BolC2t08341H
- BolC7t46525H
- BolC5t34329H
- BolC2t08336H
- BolC3t12754H
- BolC3t13231H
- BolC4t23507H
- BolC7t46524H
- BolC2t08512H
- BolC6t38261H
- BolC8t47922H
- BolC5t34326H
- BolC6t40123H
- BolC2t08083H
- BolC6t40180H
- BolC7t42909H
- BolC8t48304H
- BolC6t39087H
- BolC4t22956H
- BolC5t30315H
- BolC7t46597H
- BolC8t51407H
- BolC1t02674H
- BolC8t49604H
- BolC3t18247H
- BolC7t42749H
- BolC5t30062H
- BolC5t30682H
- BolC2t08339H
- BolC7t41120H
- BolC1t00714H
- BolC6t36996H
- BolC7t43228H
- BolC7t43069H
- BolC2t08084H
- BolC9t59984H
- BolC9t59980H
- BolC9t54789H
- BolC6t39253H
- BolC6t39205H
- BolC1t02673H
